MapMan bin: RNA processing > RNA modification > N6-threonylcarbamoylation > KEOPS/EKC threonylcarbamoyl-AMP synthase complex > component BUD32
Species: Physcomitrium patens
Database: MapMan bin assignment (PLAZA 5.0)
Identifier: 16.5.2.2.2
Parent bin: RNA processing > RNA modification > N6-threonylcarbamoylation > KEOPS/EKC threonylcarbamoyl-AMP synthase complex

Genes assigned to this bin (1):
- LOC112292592 (uncharacterized LOC112292592)
